Proline biosynthesis in Deefgea piscis D17

Genome GCF_013284055.1 (Betaproteobacteria); 4 of 4 orthologous groups present.

- ProB, Glutamate 5-kinase (COG0263; EC 2.7.2.11): HQN60_RS05295 (WP_173532680.1, 373 aa)
- ProA, Gamma-glutamyl phosphate reductase (COG0014; EC 1.2.1.41): HQN60_RS07430 (WP_173533050.1, 418 aa)
- ProC, Pyrroline-5-carboxylate reductase (COG0345; EC 1.5.1.2): HQN60_RS08620 (WP_173533263.1, 271 aa)
- OCDMu, Ornithine cyclodeaminase (COG2423; EC 4.3.1.12): HQN60_RS16405 (WP_173534788.1, 335 aa)
